Organism: Schrenkiella parvula
Source: MapMan bin assignment (PLAZA 5.0)

Genes assigned to this bin (2):
- Sp7g33700
- Sp3g31190

MapMan bin: Solute transport > channels > mechanosensitive cation channel (MCA)
Identifier: 24.3.6
Parent bin: Solute transport > channels
